One subsystem of EMBL GEMs Paenibacillus mucilaginosus 3016, a genome-scale metabolic model of Paenibacillus mucilaginosus 3016: 13 reactions and 9 genes.
The model file names no subsystems; reactions are grouped by the subsystem or pathway that their identifiers have in BiGG, VMH, KEGG or MetaCyc, so a group may be only a fragment of its pathway.

- H2O + 3'-AMP → Adenosine + Phosphate in the cytosol. 3  nucleotidase  3  AMP (EC 3.1.3.6), encoded by WP_014372207.1.
- H2O + 3'-UMP → Phosphate + Uridine in the cytosol. 3  nucleotidase  3  UMP (EC 3.1.3.6), encoded by WP_014372207.1.
- H2O + 3'-cmp → Cytidine + Phosphate in the cytosol. 3  nucleotidase  3  cMP (EC 3.1.3.6), encoded by WP_014372207.1.
- H2O + 3'-GMP → Guanosine + Phosphate in the cytosol. 3  nucleotidase  guanosine 3  phosphate (EC 3.1.3.6), encoded by WP_014372207.1.
- ATP + Deoxycytidine → ADP + DCMP + H+ in the cytosol. Deoxycytidine kinase (EC 2.7.1.145, 2.7.1.213, 2.7.1.74), encoded by WP_014371242.1.
- GTP + Nicotinamide adenine dinucleotide → GDP + H+ + Nicotinamide adenine dinucleotide phosphate in the cytosol. NAD kinase  GTP (EC 2.7.1.23), encoded by WP_013917327.1.
- DATP + Nicotinamide adenine dinucleotide → DADP + H+ + Nicotinamide adenine dinucleotide phosphate in the cytosol. NAD kinase  dATP (EC 2.7.1.23), encoded by WP_013917327.1.
- DGTP + Nicotinamide adenine dinucleotide → DGDP + H+ + Nicotinamide adenine dinucleotide phosphate in the cytosol. NAD kinase  dGTP (EC 2.7.1.23), encoded by WP_013917327.1.
- DCTP + Nicotinamide adenine dinucleotide → DCDP + H+ + Nicotinamide adenine dinucleotide phosphate in the cytosol. NAD kinase  dCTP (EC 2.7.1.23), encoded by WP_013917327.1.
- DTTP + Nicotinamide adenine dinucleotide → DTDP + H+ + Nicotinamide adenine dinucleotide phosphate in the cytosol. NAD kinase  dTTP (EC 2.7.1.23), encoded by WP_013917327.1.
- ATP + N2-Formyl-N1-(5-phospho-D-ribosyl)glycinamide + L-Glutamine + H2O → ADP + 2-(Formamido)-N1-(5-phospho-D-ribosyl)acetamidine + L-Glutamate + 2 H+ + Phosphate in the cytosol. Phosphoribosylformylglycinamidine synthase (EC 6.3.5.3), encoded by WP_013920974.1 and WP_013920975.1 and WP_013920976.1.
- ATP + 2-(Formamido)-N1-(5-phospho-D-ribosyl)acetamidine → ADP + 5-amino-1-(5-phospho-D-ribosyl)imidazole + H+ + Phosphate in the cytosol. Phosphoribosylaminoimidazole synthetase (EC 6.3.3.1), encoded by WP_014372470.1.
- 2 H2O + O2 + Urate → Allantoin + CO2 + Hydrogen peroxide in the cytosol. Uricase (EC 1.7.3.3), encoded by WP_013916953.1 or WP_013916954.1.

Genes: WP_014372207.1, WP_014371242.1, WP_013917327.1, WP_014372470.1, WP_013920974.1, WP_013920975.1, WP_013920976.1, WP_013916953.1, WP_013916954.1

Subsystem: Nucleotides and nucleic acids